DTDP-L-rhamnose biosynthesis in Nocardioides marinisabuli

Class: Carbohydrate biosynthesis. Proteins placed by automatic annotation (unreviewed entries).

Member: dTDP-4-dehydrorhamnose 3,5-epimerase (EC 5.1.3.13). Genes: BKA08_000182 (A0A7Y9JQR3)
  dTDP-4-dehydro-6-deoxy-alpha-D-glucose = dTDP-4-dehydro-beta-L-rhamnose [RHEA:16969]
Other members. Genes: BKA08_001830 (A0A7Y9JQ18)
